beta-Alanine metabolism - Rhodococcus pyridinivorans SB3094
KEGG pathway rpy00410
Organism: Rhodococcus pyridinivorans SB3094 (Prokaryotes > Bacteria > Actinomycetota > Rhodococcus)
Projected from a reference pathway through KEGG orthologs, so not all of it need apply to this organism.
Class: Metabolism > Metabolism of other amino acids

[Reactions]
  Propanoyl-CoA <=> Propenoyl-CoA. Propanoyl-CoA + Oxygen <=> Propenoyl-CoA + Hydrogen peroxide (R12356, EC 1.3.3.6). Catalysed by acyl-CoA oxidase: Y013_09325.
  Propenoyl-CoA <=> 3-Hydroxypropionyl-CoA. 3-Hydroxypropionyl-CoA <=> Propenoyl-CoA + H2O (R03045, EC 4.2.1.17). Catalysed by enoyl-CoA hydratase: Y013_06925, Y013_24455; 3-hydroxyacyl-CoA dehydrogenase / enoyl-CoA hydratase / 3-hydroxybutyryl-CoA epimerase: Y013_18185.
  3-Oxopropanoate => Acetyl-CoA. 3-Oxopropanoate + CoA + NAD+ <=> Acetyl-CoA + CO2 + NADH + H+ (R00705, EC 1.2.1.18, 1.2.1.27). Catalysed by malonate-semialdehyde dehydrogenase (acetylating) / methylmalonate-semialdehyde dehydrogenase: Y013_12925, Y013_24435.
  3-Oxopropanoate => Acetyl-CoA. 3-Oxopropanoate + CoA + NADP+ <=> Acetyl-CoA + CO2 + NADPH + H+ (R00706, EC 1.2.1.18). Catalysed by malonate-semialdehyde dehydrogenase (acetylating) / methylmalonate-semialdehyde dehydrogenase: Y013_12925, Y013_24435.
  beta-Alanine <=> 3-Oxopropanoate. beta-Alanine + 2-Oxoglutarate <=> 3-Oxopropanoate + L-Glutamate (R00908, EC 2.6.1.19). Catalysed by 4-aminobutyrate aminotransferase: Y013_19050.
  beta-Alanine => Pantothenate. ATP + (R)-Pantoate + beta-Alanine <=> AMP + Diphosphate + Pantothenate (R02473, EC 6.3.2.1). Catalysed by pantoate--beta-alanine ligase: Y013_18725.
  L-Aspartate => beta-Alanine. L-Aspartate <=> beta-Alanine + CO2 (R00489, EC 4.1.1.11, 4.1.1.15). Catalysed by aspartate 1-decarboxylase: Y013_18730; glutamate decarboxylase: Y013_06815.
  3-Ureidopropionate <=> beta-Alanine. 3-Ureidopropionate + H2O <=> beta-Alanine + CO2 + Ammonia (R00905, EC 3.5.1.6). Catalysed by beta-ureidopropionase / N-carbamoyl-L-amino-acid hydrolase: Y013_00675.
  3-Aminopropanal => beta-Alanine. 3-Aminopropanal + NAD+ + H2O <=> beta-Alanine + NADH + H+ (R00904, EC 1.2.1.3). Catalysed by aldehyde dehydrogenase (NAD+): Y013_11580, Y013_23855, Y013_24210.
  4-Aminobutyraldehyde => 4-Aminobutanoate. 4-Aminobutyraldehyde + NAD+ + H2O <=> 4-Aminobutanoate + NADH + H+ (R02549, EC 1.2.1.3). Catalysed by aldehyde dehydrogenase (NAD+): Y013_11580, Y013_23855, Y013_24210.
